Organism: Zea mays

Ligands in cell-cell communication lists:
A0A1D6N0J7: listed by PlantPhoneDB; from orthologs
B4FXY3: listed by PlantPhoneDB; from orthologs
LOC103639462: listed by PlantPhoneDB; from orthologs

Receptor: A0A1D6JLJ5